One subsystem of Path2Models BMID000000141923, a genome-scale metabolic model of Wolbachia sp. subsp. Drosophila simulans (strain wRi): 4 reactions and 1 gene.
The model assigns no subsystems; reactions are grouped by the KEGG pathway of their KEGG reaction, so a group may be only a fragment of its pathway. Arrows are two-way because the pipeline did not curate directions.

- 2-oxoglutarate + L-phenylalanine <-> keto-phenylpyruvate + L-glutamate in the intracellular. L-Phenylalanine:2-oxoglutarate aminotransferase (EC 2.6.1.1, 2.6.1.24, 2.6.1.42, 2.6.1.5, 2.6.1.57, 2.6.1.58, 2.6.1.60, 2.6.1.7, 2.6.1.9), encoded by WRi_009850.
- H2O + NAD(+) + L-phenylalanine <-> H(+) + NADH(2-) + NH4(+) + keto-phenylpyruvate in the intracellular. L-phenylalanine:NAD+ oxidoreductase (deaminating) (EC 1.4.1.20, 1.4.1.9), encoded by WRi_009850.
- H2O + dioxygen + L-phenylalanine <-> NH4(+) + keto-phenylpyruvate + hydrogen peroxide in the intracellular. L-Phenylalanine:oxygen oxidoreductase (deaminating) (EC 1.4.3.2), encoded by WRi_009850.
- pyruvate + L-phenylalanine <-> keto-phenylpyruvate + L-alanine zwitterion in the intracellular. L-phenylalanine:pyruvate aminotransferase (EC 2.6.1.58), encoded by WRi_009850.

Subsystem: Phenylalanine metabolism